One subsystem of EMBL GEMs Nocardiopsis xinjiangensis YIM 90004, a genome-scale metabolic model of Nocardiopsis xinjiangensis YIM 90004: 6 reactions and 6 genes.
The model file names no subsystems; reactions are grouped by the subsystem or pathway that their identifiers have in BiGG, VMH, KEGG or MetaCyc, so a group may be only a fragment of its pathway.

- 4-Hydroxybenzoate + H+ + NADPH + O2 → H2O + NADP+ + 3,4-Dihydroxybenzoate in the cytosol. 4 hydroxybenzoate NADPHoxygen oxidoreductase  3 hydroxylating (EC 1.14.13.33), encoded by WP_017608895.1.
- O2 + 3,4-Dihydroxybenzoate → 2 H+ + Cis,cis-Butadiene-1,2,4-tricarboxylate in the cytosol. Protocatechuate 3 4 dioxygenase (EC 1.13.11.3), encoded by WP_017608899.1 and WP_017608900.1.
- H+ + Cis,cis-Butadiene-1,2,4-tricarboxylate → 4-Carboxymuconolactone in the cytosol. MUCCY kt (EC 5.5.1.2), encoded by WP_017608898.1.
- H+ + 4-Carboxymuconolactone → CO2 + 5-Oxo-4,5-dihydrofuran-2-acetate in the cytosol. 4CMLCL kt (EC 4.1.1.44), no gene assigned.
- H2O + 5-Oxo-4,5-dihydrofuran-2-acetate → H+ + 3-Oxoadipate in the cytosol. 3-oxoadipate enol-lactone hydrolase (EC 3.1.1.24), encoded by WP_017607823.1 or WP_017608897.1.
- Succinyl-CoA + 3-Oxoadipate → 3-Oxoadipyl-CoA + Succinate in the cytosol. 3-oxoadipate CoA-transferase (EC 2.8.3.6), no gene assigned.

Genes: WP_017608895.1, WP_017608898.1, WP_017607823.1, WP_017608897.1, WP_017608899.1, WP_017608900.1

Subsystem: Aromatic Compounds Degradation, B Ketoadipate pathway